MapMan bin: DNA damage response > mismatch repair (MMR) > MSH2-x mismatch repair heterodimer components > component MSH6
Species: Vanilla planifolia
Database: MapMan bin assignment (PLAZA 5.0)
Identifier: 14.7.1.3
Parent bin: DNA damage response > mismatch repair (MMR) > MSH2-x mismatch repair heterodimer components

Genes assigned to this bin (2):
- HPP92_026957
- HPP92_026958
